TRNA-queuosine biosynthesis in Holospora curviuscula

Class: tRNA modification. Proteins placed by automatic annotation (unreviewed entries).

Member: tRNA-guanosine(34) preQ1 transglycosylase (EC 2.4.2.29). Genes: tgt (HCUR_01371, A0A2S5R7B8)
  7-aminomethyl-7-carbaguanine + guanosine(34) in tRNA = 7-aminomethyl-7-carbaguanosine(34) in tRNA + guanine [RHEA:24104]
